Organism: Arabidopsis thaliana
Source: MapMan bin assignment (MapMan store resource 532)

Genes assigned to this bin (1):
- TOM5 (mitochondrial import receptor subunit TOM5-like protein)

MapMan bin: Protein translocation > mitochondrion > outer mitochondrion membrane TOM translocation system > regulatory component Tom5
Identifier: 23.2.1.5
Parent bin: Protein translocation > mitochondrion > outer mitochondrion membrane TOM translocation system
